16bestgem Desmarestia herbacea MALE: glyphosate degradation III
Organism: Desmarestia herbacea
3 reactions and 13 genes.

1. AMP:pyrophosphate phosphoribosyltransferase (ADENPRIBOSYLTRAN-RXN)
   adenine + 5-phospho-α-D-ribose 1-diphosphate -> AMP + diphosphate  (cytosol)
   Genes: D_herbacea_M_contig75_14635_1

2. Pyrophosphate phosphohydrolase (INORGPYROPHOSPHAT-RXN)
   H2O + diphosphate -> H+ + 2 phosphate  (cytosol)
   Genes: (D_herbacea_M_contig11_988_1) or (D_herbacea_M_contig97_16134_1) or (D_herbacea_M_contig226_6086_1) or (D_herbacea_M_contig276_7493_1) or (D_herbacea_M_contig6_13200_1) or (D_herbacea_M_contig220_5939_1) or (D_herbacea_M_contig566_12817_1) or (D_herbacea_M_contig13_1985_1) or (D_herbacea_M_contig97_16133_1) or (D_herbacea_M_contig11_891_1)

3. phosphoribosyl 1,2-cyclic phosphodiesterase (RXN0-6710)
   5-phospho-α-D-ribose 1,2-cyclic phosphate + H2O -> H+ + α-D-ribose 1,5-bisphosphate  (cytosol)
   Genes: (D_herbacea_M_contig18_4192_1) or (D_herbacea_M_contig121_1560_1)

Genes: D_herbacea_M_contig75_14635_1, D_herbacea_M_contig11_988_1, D_herbacea_M_contig97_16134_1, D_herbacea_M_contig226_6086_1, D_herbacea_M_contig276_7493_1, D_herbacea_M_contig6_13200_1, D_herbacea_M_contig220_5939_1, D_herbacea_M_contig566_12817_1, D_herbacea_M_contig13_1985_1, D_herbacea_M_contig97_16133_1, D_herbacea_M_contig11_891_1, D_herbacea_M_contig18_4192_1, D_herbacea_M_contig121_1560_1